Carbohydrate metabolism

Organism: Lathyrus sativus
Source: Plant Reactome R-LST-2883407; GO: carbohydrate metabolic process (GO:0005975)

Inferred computationally, by protein orthology, from the curated rice pathway; names of forms and residue numbers follow that pathway's proteins.

Part of: Metabolism and regulation
Child pathways:
- CMP-KDO biosynthesis II (from D-arabinose 5-phosphate)
- Cytosolic glycolysis
- Plastid glycolysis
- Calvin cycle
- Dolichyl-diphosphooligosaccharide biosynthesis
- Stachyose biosynthesis
- Cellulose biosynthesis
- Starch biosynthesis
- Sucrose biosynthesis
- GDP-D-rhamnose biosynthesis
- GDP-L-fucose biosynthesis I (from GDP-D-mannose)
- GDP-mannose metabolism
- Peptidoglycan biosynthesis I
- UDP-D-glucuronate biosynthesis (from myo-inositol)
- UDP-D-xylose biosynthesis
- UDP-L-arabinose biosynthesis and transport
- UDP-D-apiose biosynthesis
- Fructan biosynthesis
- Galactose degradation II
- Glycerol degradation I
- Mannose degradation
- Trehalose biosynthesis I
- Trehalose degradation II
- Xylan biosynthesis
- Xyloglucan biosynthesis
- Xylogalacturonan biosynthesis
- Xylose degradation

Members (sub-pathways included) (180): gene-LATHSAT_LOCUS10070, gene-LATHSAT_LOCUS10192, gene-LATHSAT_LOCUS10923, gene-LATHSAT_LOCUS10946, gene-LATHSAT_LOCUS10961, gene-LATHSAT_LOCUS10964, gene-LATHSAT_LOCUS11158, gene-LATHSAT_LOCUS11264, gene-LATHSAT_LOCUS11330, gene-LATHSAT_LOCUS11416, gene-LATHSAT_LOCUS11599, gene-LATHSAT_LOCUS12022, gene-LATHSAT_LOCUS12196, gene-LATHSAT_LOCUS12426, gene-LATHSAT_LOCUS12502, gene-LATHSAT_LOCUS12552, gene-LATHSAT_LOCUS12648, gene-LATHSAT_LOCUS1266, gene-LATHSAT_LOCUS12697, gene-LATHSAT_LOCUS12743, gene-LATHSAT_LOCUS1278, gene-LATHSAT_LOCUS13055, gene-LATHSAT_LOCUS13069, gene-LATHSAT_LOCUS13160, gene-LATHSAT_LOCUS13957, gene-LATHSAT_LOCUS14240, gene-LATHSAT_LOCUS14254, gene-LATHSAT_LOCUS14643, gene-LATHSAT_LOCUS14657, gene-LATHSAT_LOCUS14887, gene-LATHSAT_LOCUS14951, gene-LATHSAT_LOCUS15224, gene-LATHSAT_LOCUS16022, gene-LATHSAT_LOCUS16024, gene-LATHSAT_LOCUS16048, gene-LATHSAT_LOCUS16049, gene-LATHSAT_LOCUS16246, gene-LATHSAT_LOCUS16376, gene-LATHSAT_LOCUS16624, gene-LATHSAT_LOCUS16625, gene-LATHSAT_LOCUS16633, gene-LATHSAT_LOCUS16813, gene-LATHSAT_LOCUS16874, gene-LATHSAT_LOCUS17182, gene-LATHSAT_LOCUS17290, gene-LATHSAT_LOCUS17534, gene-LATHSAT_LOCUS17541, gene-LATHSAT_LOCUS17556, gene-LATHSAT_LOCUS17563, gene-LATHSAT_LOCUS17578, gene-LATHSAT_LOCUS17598, gene-LATHSAT_LOCUS17663, gene-LATHSAT_LOCUS17664, gene-LATHSAT_LOCUS18044, gene-LATHSAT_LOCUS18045, gene-LATHSAT_LOCUS18272, gene-LATHSAT_LOCUS18323, gene-LATHSAT_LOCUS1841, gene-LATHSAT_LOCUS18500, gene-LATHSAT_LOCUS18562, gene-LATHSAT_LOCUS18624, gene-LATHSAT_LOCUS18732, gene-LATHSAT_LOCUS18829, gene-LATHSAT_LOCUS19039, gene-LATHSAT_LOCUS19352, gene-LATHSAT_LOCUS19652, gene-LATHSAT_LOCUS19658, gene-LATHSAT_LOCUS19899, gene-LATHSAT_LOCUS20061, gene-LATHSAT_LOCUS20094, gene-LATHSAT_LOCUS2015, gene-LATHSAT_LOCUS20183, gene-LATHSAT_LOCUS20280, gene-LATHSAT_LOCUS20472, gene-LATHSAT_LOCUS20636, gene-LATHSAT_LOCUS20954, gene-LATHSAT_LOCUS21129, gene-LATHSAT_LOCUS21239, gene-LATHSAT_LOCUS21579, gene-LATHSAT_LOCUS21582, gene-LATHSAT_LOCUS21762, gene-LATHSAT_LOCUS21832, gene-LATHSAT_LOCUS21848, gene-LATHSAT_LOCUS21914, gene-LATHSAT_LOCUS22056, gene-LATHSAT_LOCUS22079, gene-LATHSAT_LOCUS22135, gene-LATHSAT_LOCUS22356, gene-LATHSAT_LOCUS22515, gene-LATHSAT_LOCUS22516, gene-LATHSAT_LOCUS2265, gene-LATHSAT_LOCUS22895, gene-LATHSAT_LOCUS22903, gene-LATHSAT_LOCUS23192, gene-LATHSAT_LOCUS23235, gene-LATHSAT_LOCUS23481, gene-LATHSAT_LOCUS23483, gene-LATHSAT_LOCUS23808, gene-LATHSAT_LOCUS23872, gene-LATHSAT_LOCUS23945, gene-LATHSAT_LOCUS24091, gene-LATHSAT_LOCUS24156, gene-LATHSAT_LOCUS24352, gene-LATHSAT_LOCUS24362, gene-LATHSAT_LOCUS248, gene-LATHSAT_LOCUS24808, gene-LATHSAT_LOCUS24893, gene-LATHSAT_LOCUS25297, gene-LATHSAT_LOCUS25455, gene-LATHSAT_LOCUS25600, gene-LATHSAT_LOCUS25648, gene-LATHSAT_LOCUS26025, gene-LATHSAT_LOCUS26375, gene-LATHSAT_LOCUS26734, gene-LATHSAT_LOCUS2674, gene-LATHSAT_LOCUS2675, gene-LATHSAT_LOCUS26817, gene-LATHSAT_LOCUS26939, gene-LATHSAT_LOCUS26940, gene-LATHSAT_LOCUS27212, gene-LATHSAT_LOCUS27231, gene-LATHSAT_LOCUS2737, gene-LATHSAT_LOCUS27373, gene-LATHSAT_LOCUS27375, gene-LATHSAT_LOCUS27748, gene-LATHSAT_LOCUS2808, gene-LATHSAT_LOCUS28497, gene-LATHSAT_LOCUS2872, gene-LATHSAT_LOCUS28724, gene-LATHSAT_LOCUS29508, gene-LATHSAT_LOCUS29517, gene-LATHSAT_LOCUS2998, gene-LATHSAT_LOCUS30006, gene-LATHSAT_LOCUS30569, gene-LATHSAT_LOCUS30625, gene-LATHSAT_LOCUS30689, gene-LATHSAT_LOCUS31110, gene-LATHSAT_LOCUS31172, gene-LATHSAT_LOCUS31298, gene-LATHSAT_LOCUS3130, gene-LATHSAT_LOCUS31337, gene-LATHSAT_LOCUS31417, gene-LATHSAT_LOCUS31525, gene-LATHSAT_LOCUS31579, gene-LATHSAT_LOCUS3209, gene-LATHSAT_LOCUS3354, gene-LATHSAT_LOCUS3395, gene-LATHSAT_LOCUS3400, gene-LATHSAT_LOCUS3915, gene-LATHSAT_LOCUS4211, gene-LATHSAT_LOCUS4212, gene-LATHSAT_LOCUS4420, gene-LATHSAT_LOCUS5035, gene-LATHSAT_LOCUS5495, gene-LATHSAT_LOCUS594, gene-LATHSAT_LOCUS5961, gene-LATHSAT_LOCUS6268, gene-LATHSAT_LOCUS6721, gene-LATHSAT_LOCUS6893, gene-LATHSAT_LOCUS6990, gene-LATHSAT_LOCUS7321, gene-LATHSAT_LOCUS7328, gene-LATHSAT_LOCUS7473, gene-LATHSAT_LOCUS7905, gene-LATHSAT_LOCUS8108, gene-LATHSAT_LOCUS8124, gene-LATHSAT_LOCUS8395, gene-LATHSAT_LOCUS8409, gene-LATHSAT_LOCUS8451, gene-LATHSAT_LOCUS8700, gene-LATHSAT_LOCUS883, gene-LATHSAT_LOCUS8876, gene-LATHSAT_LOCUS9032, gene-LATHSAT_LOCUS907, gene-LATHSAT_LOCUS9312, gene-LATHSAT_LOCUS9562, gene-LATHSAT_LOCUS9563, gene-LATHSAT_LOCUS9564, gene-LATHSAT_LOCUS9569, gene-LATHSAT_LOCUS9734